Organism: Solanum lycopersicum
Source: MapMan bin assignment (MapMan store resource 539)

Genes assigned to this bin (1):
- NMP1 (nuclear matrix protein 1)

MapMan bin: Cytoskeleton organisation > microtubular network > microtubule Tubulin heterodimer formation > Augmin gamma-Tubulin Ring Complex recruiting complex > component AUG7
Identifier: 20.1.2.2.7
Parent bin: Cytoskeleton organisation > microtubular network > microtubule Tubulin heterodimer formation > Augmin gamma-Tubulin Ring Complex recruiting complex
